Organism: Acer truncatum
Source: MapMan bin assignment (PLAZA 5.0)

Genes assigned to this bin (4):
Atru.chr11.2372, Atru.chr12.1619_Atru.chr12.1620, Atru.chr6.2488, Atru.chr6.3382

MapMan bin: Carbohydrate metabolism > oxidative pentose phosphate pathway > oxidative phase > glucose-6-phosphate dehydrogenase
Identifier: 3.9.1.1
Parent bin: Carbohydrate metabolism > oxidative pentose phosphate pathway > oxidative phase
